Organism: Burkholderia latens. Proteins placed by automatic annotation (unreviewed entries).

Sub-pathway: L-ectoine from L-aspartate 4-semialdehyde
Step 3 of 3: ectoine synthase (EC 4.2.1.108). Genes: ectC (F7R21_04160, A0A6H9T5H8)
  (2S)-4-acetamido-2-aminobutanoate = L-ectoine + H2O [RHEA:17281]

Pathway: ectoine biosynthesis (amine and polyamine biosynthesis) in Burkholderia latens.
